Ascorbate and aldarate metabolism - Polymorphobacter sp. PAMC 29334
KEGG pathway poq00053
Organism: Polymorphobacter sp. PAMC 29334 (Prokaryotes > Bacteria > Alphaproteobacteria > Polymorphobacter)
Genes are placed on KEGG's reference pathway by orthology. The organism may not use every step.
Only part of this genome's gene assignments is listed here.
Class: Metabolism > Carbohydrate metabolism

[UDP-GlcA/GalA biosynthesis, UDP-Glc => UDP-GlcA => UDP-GalA (module M00999, complete in this genome)]
Step 1: UDP-glucose => UDP-glucuronate. UDP-glucose + H2O + 2 NAD+ <=> UDP-glucuronate + 2 NADH + 2 H+ (R00286, EC 1.1.1.22). Catalysed by UDPglucose 6-dehydrogenase: KZX46_04280.
Step 2: UDP-glucuronate <=> UDP-D-galacturonate (R01385, EC 5.1.3.6). Catalysed by UDP-glucuronate 4-epimerase: KZX46_05035.

[Further reactions]
  L-Gulonate <=> L-Gulono-1,4-lactone. L-Gulono-1,4-lactone + H2O <=> L-Gulonate (R02933, EC 3.1.1.17). Catalysed by gluconolactonase: KZX46_09095.
  D-Glucuronolactone <=> D-Glucarate. D-Glucuronolactone + NAD+ + 2 H2O <=> D-Glucarate + NADH + H+ (R02957, EC 1.2.1.3). Catalysed by aldehyde dehydrogenase (NAD+): KZX46_19200.
  2,5-Dioxopentanoate <=> 2-Oxoglutarate. 2,5-Dioxopentanoate + NADP+ + H2O <=> 2-Oxoglutarate + NADPH + H+ (R00264, EC 1.2.1.26, 1.2.1.3). Catalysed by aldehyde dehydrogenase (NAD+): KZX46_19200; 2,5-dioxopentanoate dehydrogenase: KZX46_02330, KZX46_12510.

[Modules complete in this genome]
  UDP-GlcA/GalA biosynthesis, UDP-Glc => UDP-GlcA => UDP-GalA (M00999)
